RNA processing > pre-mRNA splicing > U1/U2/U4/U5-associated Sm accessory ribonucleoprotein complex > component Sm-F
Triticum turgidum, MapMan bin assignment (PLAZA 5.0)

Identifier: 16.2.2.6
Parent bin: RNA processing > pre-mRNA splicing > U1/U2/U4/U5-associated Sm accessory ribonucleoprotein complex

Genes assigned to this bin (2):
- TRITD7Av1G259270
- TRITD7Bv1G209580
